Organism: Robiginitalea biformata HTCC2501. Proteins placed by automatic annotation (unreviewed entries).

Sub-pathway: CDP-diacylglycerol from sn-glycerol 3-phosphate
Step 3 of 3: phosphatidate cytidylyltransferase (EC 2.7.7.41). Genes: RB2501_02330 (A4CPA3)
  a 1,2-diacyl-sn-glycero-3-phosphate + CTP + H(+) = a CDP-1,2-diacyl-sn-glycerol + diphosphate [RHEA:16229]

Pathway: CDP-diacylglycerol biosynthesis (phospholipid metabolism) in Robiginitalea biformata HTCC2501.
